Pathway: Alanine, aspartate and glutamate metabolism - Mercurialis annua (annual mercury)
KEGG pathway mean00250
Organism: Mercurialis annua (annual mercury) (Eukaryotes > Plants > Eudicots > Spurge family)
Derived from the reference map by orthology, which does not show that the pathway is active here.
Only part of this genome's gene assignments is listed here.
Class: Metabolism > Amino acid metabolism

GABA (gamma-Aminobutyrate) shunt (module M00027, complete in this genome):
1) L-Glutamate => 4-Aminobutanoate. L-Glutamate <=> 4-Aminobutanoate + CO2 (R00261, EC 4.1.1.15). Catalysed by glutamate decarboxylase: 126667339, 126679068, 126679069, 126679827.
2) 4-Aminobutanoate <=> Succinate semialdehyde. 4-Aminobutanoate + Pyruvate <=> Succinate semialdehyde + L-Alanine (R10178, EC 2.6.1.96). Catalysed by 4-aminobutyrate---pyruvate transaminase: 126681126.
3) Succinate semialdehyde => Succinate. Succinate semialdehyde + NAD+ + H2O <=> Succinate + NADH + H+ (R00713, EC 1.2.1.24). Catalysed by succinate-semialdehyde dehydrogenase, mitochondrial: 126676869.

Further reactions:
* L-Glutamate <=> Ammonia + 2-Oxoglutarate. L-Glutamate + NAD+ + H2O <=> 2-Oxoglutarate + Ammonia + NADH + H+ (R00243, EC 1.4.1.3). Catalysed by glutamate dehydrogenase (NAD(P)+): 126655911, 126675049, 126678147.
* L-Glutamine + 2-Oxoglutarate => L-Glutamate. 2 L-Glutamate + NAD+ <=> L-Glutamine + 2-Oxoglutarate + NADH + H+ (R00093, EC 1.4.1.14). Catalysed by glutamate synthase (NADH): 126671937.
* L-Glutamate <=> Ammonia + 2-Oxoglutarate. L-Glutamate + NADP+ + H2O <=> 2-Oxoglutarate + Ammonia + NADPH + H+ (R00248, EC 1.4.1.3, 1.4.1.4). Catalysed by glutamate dehydrogenase (NAD(P)+): 126655911, 126675049, 126678147; glutamate dehydrogenase (NADP+): 126681276.
* L-Glutamate => L-Glutamine. ATP + L-Glutamate + Ammonia <=> ADP + Orthophosphate + L-Glutamine (R00253, EC 6.3.1.2). Catalysed by glutamine synthetase: 126667591, 126677338, 126680061.
* L-Glutamine => Ammonia + L-Glutamate. L-Glutamine + H2O <=> L-Glutamate + Ammonia (R00256, EC 6.3.5.5). Catalysed by carbamoyl-phosphate synthase large subunit: 126684019; carbamoyl-phosphate synthase small subunit: 126664848.
* L-Glutamine => Carbamoyl phosphate. 2 ATP + L-Glutamine + HCO3- + H2O <=> 2 ADP + Orthophosphate + L-Glutamate + Carbamoyl phosphate (R00575, EC 6.3.5.5). Catalysed by carbamoyl-phosphate synthase large subunit: 126684019; carbamoyl-phosphate synthase small subunit: 126664848.
* 2-Oxoglutaramate => 2-Oxoglutarate. 2-Oxoglutaramate + H2O <=> 2-Oxoglutarate + Ammonia (R00269, EC 3.5.1.3). Catalysed by omega-amidase: 126667029, 126680753.
* L-Glutamine => D-Glucosamine 6-phosphate. L-Glutamine + D-Fructose 6-phosphate <=> L-Glutamate + D-Glucosamine 6-phosphate (R00768, EC 2.6.1.16). Catalysed by glutamine---fructose-6-phosphate transaminase (isomerizing): 126655555.
* L-Glutamine => 5-Phosphoribosylamine. 5-Phosphoribosylamine + Diphosphate + L-Glutamate <=> L-Glutamine + 5-Phospho-alpha-D-ribose 1-diphosphate + H2O (R01072, EC 2.4.2.14). Catalysed by amidophosphoribosyltransferase: 126681085.
* (S)-1-Pyrroline-5-carboxylate <=> L-Glutamate. (S)-1-Pyrroline-5-carboxylate + NAD+ + 2 H2O <=> L-Glutamate + NADH + H+ (R00707, EC 1.2.1.88). Catalysed by 1-pyrroline-5-carboxylate dehydrogenase: 126674273.
* (S)-1-Pyrroline-5-carboxylate <=> L-Glutamate. (S)-1-Pyrroline-5-carboxylate + NADP+ + 2 H2O <=> L-Glutamate + NADPH + H+ (R00708, EC 1.2.1.88). Catalysed by 1-pyrroline-5-carboxylate dehydrogenase: 126674273.
* L-Alanine <=> Pyruvate. L-Alanine + 2-Oxoglutarate <=> Pyruvate + L-Glutamate (R00258, EC 2.6.1.2). Catalysed by alanine transaminase: 126680881, 126680882; glutamate--glyoxylate aminotransferase: 126655450.
* L-Alanine => Pyruvate. L-Alanine + Glyoxylate <=> Pyruvate + Glycine (R00369, EC 2.6.1.44). Catalysed by alanine-glyoxylate transaminase / (R)-3-amino-2-methylpropionate-pyruvate transaminase: 126654788, 126657672, 126657673, 126661033; alanine-glyoxylate transaminase / serine-glyoxylate transaminase / serine-pyruvate transaminase: 126686822; glutamate--glyoxylate aminotransferase: 126655450.
* 2-Oxosuccinamate => Oxaloacetate. 2-Oxosuccinamate + H2O <=> Oxaloacetate + Ammonia (R00348, EC 3.5.1.3). Catalysed by omega-amidase: 126667029, 126680753.
* L-Aspartate <=> Oxaloacetate. L-Aspartate + 2-Oxoglutarate <=> Oxaloacetate + L-Glutamate (R00355, EC 2.6.1.1). Catalysed by aspartate aminotransferase, chloroplastic: 126667728; aspartate aminotransferase, cytoplasmic: 126666053, 126669460; aspartate aminotransferase, mitochondrial: 126664803, 126679040.
* L-Aspartate => Oxaloacetate. L-Aspartate + H2O + Oxygen <=> Oxaloacetate + Ammonia + Hydrogen peroxide (R00357, EC 1.4.3.16). Catalysed by L-aspartate oxidase: 126672118.
* L-Asparagine => L-Aspartate. L-Asparagine + H2O <=> L-Aspartate + Ammonia (R00485, EC 3.5.1.1). Catalysed by L-asparaginase / beta-aspartyl-peptidase: 126661368, 126671236, 126674212.
* L-Aspartate <=> L-Asparagine. ATP + L-Aspartate + L-Glutamine + H2O <=> AMP + Diphosphate + L-Asparagine + L-Glutamate (R00578, EC 6.3.5.4). Catalysed by asparagine synthase (glutamine-hydrolysing): 126656177, 126670548.
* L-Aspartate => N6-(1,2-Dicarboxyethyl)-AMP. GTP + IMP + L-Aspartate <=> GDP + Orthophosphate + N6-(1,2-Dicarboxyethyl)-AMP (R01135, EC 6.3.4.4). Catalysed by adenylosuccinate synthase: 126677163.
* N6-(1,2-Dicarboxyethyl)-AMP => Fumarate. N6-(1,2-Dicarboxyethyl)-AMP <=> Fumarate + AMP (R01083, EC 4.3.2.2). Catalysed by adenylosuccinate lyase: 126660191, 126673830, 130014582.
* L-Aspartate => N-Carbamoyl-L-aspartate. Carbamoyl phosphate + L-Aspartate <=> Orthophosphate + N-Carbamoyl-L-aspartate (R01397, EC 2.1.3.2). Catalysed by aspartate carbamoyltransferase catalytic subunit: 126666879.
* L-Aspartate => N-(L-Arginino)succinate. ATP + L-Citrulline + L-Aspartate <=> AMP + Diphosphate + N-(L-Arginino)succinate (R01954, EC 6.3.4.5). Catalysed by argininosuccinate synthase: 126686720.
* N-(L-Arginino)succinate => Fumarate. N-(L-Arginino)succinate <=> Fumarate + L-Arginine (R01086, EC 4.3.2.1). Catalysed by argininosuccinate lyase: 126664870.

Modules complete in this genome:
* GABA (gamma-Aminobutyrate) shunt (M00027)
